EMBL GEMs Phormidium tenue NIES 30: Exchange and demand reactions
Organism: Phormidium tenue NIES 30
109 reactions.

Boundary reactions, extracellular space, both ways: D-Glucose; H2O; Meso-2,6-Diaminoheptanedioate; H+; Bicarbonate; 2 Hydroxymethyl phenol; L-Leucine; 3-Oxoadipate; Chloride; L-alanine-D-glutamate-meso-2,6-diaminoheptanedioate-D-alanine; Dextrin; Starch; L-Arabinose; Acetaldehyde; Phosphate; Adenosine; Ammonium; Adenine; D-Alanyl-D-alanine; D-Alanine; L-Glutamine; Maltose; N-Acetyl-D-glucosamine(anhydrous)N-Acetylmuramic acid; D Arabinose; Fe3+; Arbutin; L-Lysine; L-Aspartate; Potassium; L-Proline; Cellobiose; Methanol; Alpha Methyl D glucoside; Beta Methylglucoside; Butanol; Butanesulfonate; Butanesulfonate; Butyrate (n-C4:0); Calcium; 1,5-Diaminopentane; Citrate; Magnesium; Mn2+; Co2+; Zinc; CO2; Cytosine; Cu2+; Cu+; Cyanate; O2; L-Glutamate; Cytidine; Deoxyadenosine; Deoxycytidine; 2-Dehydro-3-deoxy-D-gluconate; Deoxyuridine; Ethanolamine; Ethanesulfonate; Ethanesulfonate; Fe2+; Enterochelin; Fe-enterobactin; Formamide; D-Fructose; D-Glucose 1-phosphate; Alpha-D-Galactose 1-phosphate; D-Galactose; D Gluconate; Glycerol 3-phosphate; Guanine; Hydrogen sulfide; Hexanesulfonate; 4-Hydroxyphenylacetate; Hydroquinone; Hypoxanthine; Taurine; L-Isoleucine; Isethionic acid; Isethionate; Lactose; Maltoheptaose; L-Methionine; Methanesulfonate; Nitrate; Uridine; Undecaprenyl diphosphate galactose-rhamnose-mannose-abequose-acetyl; Phenylacetic acid; Putrescine; Sulfate; L-Valine; Raffinose; Spermidine; D-Ribose; Salmochelin-S4-Fe-III; Salmochelin-S4; Salicin; Sulfur; Sulfoacetate; Sulfoacetate; Trehalose; Thiosulfate; D-Xylose.
Boundary reactions, cytosol, leaves the system: 2-Octaprenyl-6-hydroxyphenol; 4-Hydroxy-benzyl alcohol; 5'-deoxyribose; Aminoacetaldehyde; Heme O; Lipoate (protein bound).